Organism: Alkalispirillum mobile. Proteins placed by automatic annotation (unreviewed entries).

Sub-pathway: S-adenosylmethioninamine from S-adenosyl-L-methionine
Step 1 of 1: adenosylmethionine decarboxylase (EC 4.1.1.50). Genes: speD (DFR31_2733, A0A498BQP6)
  S-adenosyl-L-methionine + H(+) = S-adenosyl 3-(methylsulfanyl)propylamine + CO2 [RHEA:15981]

Pathway: S-adenosylmethioninamine biosynthesis (amine and polyamine biosynthesis) in Alkalispirillum mobile.
